# Steroid biosynthesis - Fibrobacter succinogenes
KEGG pathway fsu00100
Organism: Fibrobacter succinogenes (Prokaryotes > Bacteria > Fibrobacterota > Fibrobacter)
Genes are placed on KEGG's reference pathway by orthology. The organism may not use every step.
Class: Metabolism > Lipid metabolism

## Reactions
* trans,trans-Farnesyl diphosphate => Presqualene diphosphate. 2 trans,trans-Farnesyl diphosphate <=> Diphosphate + Presqualene diphosphate (R00702, EC 2.5.1.21). Catalysed by farnesyl-diphosphate farnesyltransferase: Fisuc_3119.
* Presqualene diphosphate => Squalene. Presqualene diphosphate + NADPH + H+ <=> Diphosphate + Squalene + NADP+ (R02872, EC 2.5.1.21). Catalysed by farnesyl-diphosphate farnesyltransferase: Fisuc_3119.
